Pyridoxine 5'-phosphate biosynthesis in Thermodesulfatator indicus DSM 15286

Class: Cofactor biosynthesis. Proteins placed by automatic annotation (unreviewed entries).

Sub-pathway: pyridoxine 5'-phosphate from D-erythrose 4-phosphate
Step 4 of 5: 4-hydroxythreonine-4-phosphate dehydrogenase (EC 1.1.1.262). Genes: pdxA (Thein_0596, F8ABG4)
  4-(phosphooxy)-L-threonine + NAD(+) = 3-amino-2-oxopropyl phosphate + CO2 + NADH [RHEA:32275]
Step 5 of 5: pyridoxine 5'-phosphate synthase (EC 2.6.99.2). Genes: ybeY (Thein_1494, F8A996)
  3-amino-2-oxopropyl phosphate + 1-deoxy-D-xylulose 5-phosphate = pyridoxine 5'-phosphate + phosphate + 2 H2O + H(+) [RHEA:15265]
